L-threonine biosynthesis in Mycobacterium palustre

Class: Amino-acid biosynthesis. Proteins placed by automatic annotation (unreviewed entries).

Sub-pathway: L-threonine from L-aspartate
Step 1 of 5: aspartate kinase (EC 2.7.2.4). Genes: AWC19_26020 (A0A1X1ZXN0)
  L-aspartate + ATP = 4-phospho-L-aspartate + ADP [RHEA:23776]
Step 2 of 5: aspartate-semialdehyde dehydrogenase (EC 1.2.1.11). Genes: asd (AWC19_26015, A0A1X1ZXT2)
  L-aspartate 4-semialdehyde + phosphate + NADP(+) = 4-phospho-L-aspartate + NADPH + H(+) [RHEA:24284]
Step 3 of 5: homoserine dehydrogenase (EC 1.1.1.3). Genes: AWC19_22005 (A0A1X1Z048)
  L-homoserine + NAD(+) = L-aspartate 4-semialdehyde + NADH + H(+) [RHEA:15757]
  L-homoserine + NADP(+) = L-aspartate 4-semialdehyde + NADPH + H(+) [RHEA:15761]
Step 4 of 5: homoserine kinase (EC 2.7.1.39). Genes: thrB (AWC19_21995, A0A1X1Z061)
  L-homoserine + ATP = O-phospho-L-homoserine + ADP + H(+) [RHEA:13985]
Step 5 of 5: threonine synthase (EC 4.2.3.1). Genes: AWC19_22000 (A0A1X1Z068)
  O-phospho-L-homoserine + H2O = L-threonine + phosphate [RHEA:10840]
